Organism: Streptomyces spinoverrucosus. Proteins placed by automatic annotation (unreviewed entries).

Sub-pathway: UDP from UMP (UMPK route)
Step 1 of 1: UMP kinase (EC 2.7.4.22). Genes: pyrH (SSP24_41220, A0A4Y3VHX4)
  UMP + ATP = UDP + ADP [RHEA:24400]

Sub-pathway: CTP from UDP
Step 2 of 2: CTP synthase (glutamine hydrolyzing) (EC 6.3.4.2). Genes: pyrG (SSP24_42920, A0A4Y3VIF3)
  UTP + L-glutamine + ATP + H2O = CTP + L-glutamate + ADP + phosphate + 2 H(+) [RHEA:26426]
  L-glutamine + H2O = L-glutamate + NH4(+) [RHEA:15889]
  UTP + NH4(+) + ATP = CTP + ADP + phosphate + 2 H(+) [RHEA:16597]

Pathway: CTP biosynthesis via de novo pathway (pyrimidine metabolism) in Streptomyces spinoverrucosus.
